Virion - Lassa virus and SFTS virus - Cherax quadricarinatus (Australian red claw crayfish)
KEGG pathway cqd03273
Organism: Cherax quadricarinatus (Australian red claw crayfish) (Eukaryotes > Animals > other Arthropods > Crustaceans)
Projected from a reference pathway through KEGG orthologs, so not all of it need apply to this organism.
Class: Genetic Information Processing > Information processing in viruses

## Genes
- Dg (128686865): dystroglycan 1 [K06265]
- zip (128696970): myosin heavy chain, non-muscle isoform X1 [K10352]
